Lipid metabolism > fatty acid biosynthesis > fatty acid desaturation
Micromonas commoda, MapMan bin assignment (PLAZA 5.0)

Identifier: 5.1.7
Parent bin: Lipid metabolism > fatty acid biosynthesis
Child terms with annotated genes: Lipid metabolism > fatty acid biosynthesis > fatty acid desaturation > electron supply (1); Lipid metabolism > fatty acid biosynthesis > fatty acid desaturation > delta-9 stearoyl-ACP desaturase (1); Lipid metabolism > fatty acid biosynthesis > fatty acid desaturation > delta-12/delta-15 fatty acid desaturase (FAD2/3/6-8) (3); Lipid metabolism > fatty acid biosynthesis > fatty acid desaturation > trans-delta-3-hexadecenoic acid phosphatidylglycerol desaturase (FAD4) (1); Lipid metabolism > fatty acid biosynthesis > fatty acid desaturation > delta-7/delta-9 fatty acid desaturase (FAD5/ADS) (1)

Lipid metabolism > fatty acid biosynthesis > fatty acid desaturation > electron supply (1):
MCO04G170

Lipid metabolism > fatty acid biosynthesis > fatty acid desaturation > delta-9 stearoyl-ACP desaturase (1):
MCO03G592

Lipid metabolism > fatty acid biosynthesis > fatty acid desaturation > delta-12/delta-15 fatty acid desaturase (FAD2/3/6-8) (3):
- MCO01G101
- MCO05G612
- MCO12G003

Lipid metabolism > fatty acid biosynthesis > fatty acid desaturation > trans-delta-3-hexadecenoic acid phosphatidylglycerol desaturase (FAD4) (1):
- MCO05G373

Lipid metabolism > fatty acid biosynthesis > fatty acid desaturation > delta-7/delta-9 fatty acid desaturase (FAD5/ADS) (1):
- MCO05G746
